Lanosterol biosynthesis in Parambassis ranga

Class: Terpene metabolism. Proteins placed by automatic annotation (unreviewed entries).

Sub-pathway: lanosterol from farnesyl diphosphate
Step 1 of 3: squalene synthase (EC 2.5.1.21). Genes: fdft1 (A0A6P7HEA3)
  2 (2E,6E)-farnesyl diphosphate + NADH + H(+) = squalene + 2 diphosphate + NAD(+) [RHEA:32299]
  2 (2E,6E)-farnesyl diphosphate + NADPH + H(+) = squalene + 2 diphosphate + NADP(+) [RHEA:32295]
  presqualene diphosphate + NADH + H(+) = squalene + diphosphate + NAD(+) [RHEA:22228]
  2 (2E,6E)-farnesyl diphosphate = presqualene diphosphate + diphosphate [RHEA:22672]
  presqualene diphosphate + NADPH + H(+) = squalene + diphosphate + NADP(+) [RHEA:22232]
Step 1 of 3: squalene synthase (EC 2.5.1.21). Genes: fdft1 (A0A6P7HP56)
  2 (2E,6E)-farnesyl diphosphate + NADH + H(+) = squalene + 2 diphosphate + NAD(+) [RHEA:32299]
  2 (2E,6E)-farnesyl diphosphate + NADPH + H(+) = squalene + 2 diphosphate + NADP(+) [RHEA:32295]
  2 (2E,6E)-farnesyl diphosphate = presqualene diphosphate + diphosphate [RHEA:22672]
  presqualene diphosphate + NADPH + H(+) = squalene + diphosphate + NADP(+) [RHEA:22232]
  presqualene diphosphate + NADH + H(+) = squalene + diphosphate + NAD(+) [RHEA:22228]
Step 2 of 3: squalene monooxygenase (EC 1.14.14.17). Genes: sqlea (A0A6P7JYS4)
  squalene + reduced [NADPH--hemoprotein reductase] + O2 = (S)-2,3-epoxysqualene + oxidized [NADPH--hemoprotein reductase] + H2O + H(+) [RHEA:25282]
